A pathway in Gallus gallus.

Steps of the pathway (the order is not curated; it follows the arrows of the diagram):
1. LMNA leads to Barraquer-Simons syndrome (Not enough evidence, but has been shown to be mutated in most patients; PMID 16826530, 21865368)
2. LMNA -> LMNA:CAAX complex (transcription/translation) (PMID 18419792, 19956441, 23475188)
3. LMNA:CAAX complex is converted to Farnesyl:LMNA:CAAX complex (catalysed by FNTA; PMID 18419792, 23475188)
4. Farnesyl:LMNA:CAAX complex is converted to LMNA:Farnesyl-L-cysteine complex (cleaved by RCE1; PMID 18419792, 23475188)
5. LMNA:Farnesyl-L-cysteine complex is converted to LMNA:Farnesyl-L-cysteine complex (catalysed by ICMT; PMID 18419792, 23475188)
6. LMNA:Farnesyl-L-cysteine complex binds LMNA:LMNB1 complex (PMID 18419792, 23475188)
7. LMNA:LMNB1 complex binds 2xLMNA:LMNB1 complex (PMID 21639948)
8. 2xLMNA:LMNB1 complex leads to Nuclear lamina (PMID 21639948)
9. Nuclear lamina leads to DNA replication RNA transcription Cell cycle regulation Mechanical support etc. (PMID 12921235)
10. LMNB1 -> LMNB1:CAAX complex (transcription/translation) (PMID 18419792, 19956441, 23475188)
11. LMNB1:CAAX complex is converted to Farnesyl:LMNB1:CAAX complex (catalysed by FNTA; PMID 18419792, 23475188)
12. Farnesyl:LMNB1:CAAX complex is converted to LMNB1:Farnesyl-L-cysteine complex (cleaved by RCE1; PMID 18419792, 23475188)
13. LMNB1:Farnesyl-L-cysteine complex is converted to LMNB1:Farnesyl-L-cysteine complex (catalysed by ICMT; PMID 18419792, 23475188)
14. LMNB1:Farnesyl-L-cysteine complex binds LMNA:LMNB1 complex (PMID 18419792, 23475188)
15. Autoimmune disease leads to Membranoproliferative glomerulonephritis (PMID 14747765)
16. Membranoproliferative glomerulonephritis leads to C3NeF (PMID 14747765)
17. C3NeF binds C3:CFBb complex (PMID 14747765, 29279276)
18. C3:CFBb complex is converted to C3:CFBb:C3NeF complex (PMID 29279276, 14747765)
19. C3:CFBb complex stimulates Hydrolysis (PMID 18419792)
20. C3:CFBb:C3NeF complex is converted to C5 (Continuously produced; PMID 29279276)
21. C3:CFBb:C3NeF complex stimulates Hydrolysis (PMID 14747765, 29279276)
22. C5 leads to Excess amount of membrane attack complex (PMID 29279276)
23. Excess amount of membrane attack complex leads to Adipocyte lysis (PMID 29279276)
24. Adipocyte lysis leads to Barraquer-Simons syndrome (PMID 29279276)
25. CFD cleaves CFB (PMID 18419792)
26. CFB binds C3 (PMID 18419792)
27. C3 is converted to C3:CFBb complex (PMID 18419792)
28. LMNA binds 2xLMNA:LMNB1 complex
29. vesicle is converted to C3 (PMID 18419792)
30. C3 is converted to C3 (catalysed by Hydrolysis; PMID 18419792)
31. C3 is converted to C3 (PMID 18419792)

Gene products (9): C5, CFD, LMNA, C3, CFB, CFBb, FNTA, ICMT, LMNB1

Small molecules: C3NeF (Wikidata Q106969374), Farnesyl (CHEBI:86019), CAAX (CHEBI:15356), Farnesyl-L-cysteine (CHEBI:86019)

Pathway name: Acquired partial lipodystrophy / Barraquer-Simons syndrome
Organism: Gallus gallus. WikiPathways WP5104.
This pathway was inferred from Homo sapiens pathway WP5104.gpml (WP5104_r140869) with a 96.0% conversion rate.
Classified as: fat cell; disease pathway; lipodystrophy

Autoimmune diseases have been shown to cause an increased level of C3NeF, which makes the C3bBb complex more stable. Because of this, there will be continuous stimulation of the alternative pathway, leading to excess amounts of membrane attack complex. These MACs will lead to adipocyte lysis, causing Barraquer-Simons syndrome. 
Many patients have shown mutations in the LMNB2 gene, but this is not the case for all patients. Some people with mutations in this gene do not have the disease. More evidence is therefore required to conclude if this gene is linked to the disease.

Patients with this disease have a decrease of fat in the face, neck, upper extremities, trunk and upper abdomen. Some patients also have excess fat over the gluteal region, thighs and calves.

Diagram labels: Not enough evidence; Legend; Mutations; Methylation; Disease; Metabolite; Gene/protein; Continuous stimulation; Adipocyte
References:
- Corvillo F et al. (2018) Acquired partial lipodystrophy and C3 glomerulopathy: Dysregulation of the complement system as a common pathogenic mechanism. Nefrologia. PMID 29279276
- Misra A et al. (2004) Clinical features and metabolic and autoimmune derangements in acquired partial lipodystrophy: report of 35 cases and review of the literature. Medicine (Baltimore). PMID 14747765
- Harboe M et al. (2008) The alternative complement pathway revisited. J Cell Mol Med. PMID 18419792
- Dittmer TA et al. (2011) The lamin protein family. Genome Biol. PMID 21639948
- Gruenbaum Y et al. (2003) The nuclear lamina and its functions in the nucleus. Int Rev Cytol. PMID 12921235
- Hegele RA et al. (2006) Sequencing of the reannotated LMNB2 gene reveals novel mutations in patients with acquired partial lipodystrophy. Am J Hum Genet. PMID 16826530
- Garg A (2011) Clinical review#: Lipodystrophies: genetic and acquired body fat disorders. J Clin Endocrinol Metab. PMID 21865368
- Akinci B et al. (2000) Lipodystrophy Syndromes: Presentation and Treatment . PMID 29989768
- Broekema MF et al. (2019) Gene-gene and gene-environment interactions in lipodystrophy: Lessons learned from natural PPARγ mutants. Biochim Biophys Acta Mol Cell Biol Lipids. PMID 30742913
- Simon DN et al. (2013) Partners and post-translational modifications of nuclear lamins. Chromosoma. PMID 23475188
- Gao J et al. (2009) CAAX-box protein, prenylation process and carcinogenesis. Am J Transl Res. PMID 19956441